# Taurine and hypotaurine metabolism - Solidesulfovibrio carbinolicus
KEGG pathway dcb00430
Organism: Solidesulfovibrio carbinolicus (Prokaryotes > Bacteria > Thermodesulfobacteriota > Solidesulfovibrio)
Genes are placed on KEGG's reference pathway by orthology. The organism may not use every step.
Class: Metabolism > Metabolism of other amino acids

[Reactions]
* L-Glutamate => 2-Oxoglutarate. L-Glutamate + NAD+ + H2O <=> 2-Oxoglutarate + Ammonia + NADH + H+ (R00243, EC 1.4.1.2). Catalysed by glutamate dehydrogenase: C3Y92_09765.
* L-Alanine <=> Pyruvate. L-Alanine + NAD+ + H2O <=> Pyruvate + Ammonia + NADH + H+ (R00396, EC 1.4.1.1). Catalysed by alanine dehydrogenase: ald (C3Y92_19665).

[Compounds on the reference map, across all species]
Pyruvate; Acetyl-CoA; L-Glutamate; 2-Oxoglutarate; Acetate; L-Alanine; Acetaldehyde; Sulfite; L-Cysteine; Acetyl phosphate; Taurine; L-Cysteate; Hypotaurine; Sulfoacetaldehyde; 3-Sulfino-L-alanine; Cysteamine; Taurocyamine; N-Phosphotaurocyamine; Taurocholate; 2-Hydroxyethanesulfonate; 5-L-Glutamyl-taurine; Aminoacetaldehyde; Sulfoacetate; Sulfoacetyl-CoA

[Related pathways]
* Cysteine and methionine metabolism; Cyanoamino acid metabolism; Glutathione metabolism; Pyruvate metabolism; Sulfur metabolism
